MapMan bin: Protein homeostasis > ubiquitin-proteasome system > ubiquitin-fold protein conjugation > ubiquitin conjugation (ubiquitylation) > ubiquitin-ligase E3 activities > RING-domain E3 ligase activities
Species: Fragaria vesca
Database: MapMan bin assignment (PLAZA 5.0)
Identifier: 19.2.2.1.4.3
Parent bin: Protein homeostasis > ubiquitin-proteasome system > ubiquitin-fold protein conjugation > ubiquitin conjugation (ubiquitylation) > ubiquitin-ligase E3 activities
Child terms with annotated genes: Protein homeostasis > ubiquitin-proteasome system > ubiquitin-fold protein conjugation > ubiquitin conjugation (ubiquitylation) > ubiquitin-ligase E3 activities > RING-domain E3 ligase activities > RING-C2-class E3 ligase (2); Protein homeostasis > ubiquitin-proteasome system > ubiquitin-fold protein conjugation > ubiquitin conjugation (ubiquitylation) > ubiquitin-ligase E3 activities > RING-domain E3 ligase activities > E3 ubiquitin ligase (LOG2/LUL) (3); Protein homeostasis > ubiquitin-proteasome system > ubiquitin-fold protein conjugation > ubiquitin conjugation (ubiquitylation) > ubiquitin-ligase E3 activities > RING-domain E3 ligase activities > E3 ubiquitin ligase (BRG) (2); Protein homeostasis > ubiquitin-proteasome system > ubiquitin-fold protein conjugation > ubiquitin conjugation (ubiquitylation) > ubiquitin-ligase E3 activities > RING-domain E3 ligase activities > RING-HC-class E3 ligase (33); Protein homeostasis > ubiquitin-proteasome system > ubiquitin-fold protein conjugation > ubiquitin conjugation (ubiquitylation) > ubiquitin-ligase E3 activities > RING-domain E3 ligase activities > RING-H2-class ligase activities (77); Protein homeostasis > ubiquitin-proteasome system > ubiquitin-fold protein conjugation > ubiquitin conjugation (ubiquitylation) > ubiquitin-ligase E3 activities > RING-domain E3 ligase activities > RING-v-class E3 ligase (10); Protein homeostasis > ubiquitin-proteasome system > ubiquitin-fold protein conjugation > ubiquitin conjugation (ubiquitylation) > ubiquitin-ligase E3 activities > RING-domain E3 ligase activities > E3 ubiquitin ligase (SINA) (9); Protein homeostasis > ubiquitin-proteasome system > ubiquitin-fold protein conjugation > ubiquitin conjugation (ubiquitylation) > ubiquitin-ligase E3 activities > RING-domain E3 ligase activities > E3 ubiquitin ligase (DA2) (1); Protein homeostasis > ubiquitin-proteasome system > ubiquitin-fold protein conjugation > ubiquitin conjugation (ubiquitylation) > ubiquitin-ligase E3 activities > RING-domain E3 ligase activities > E3 ubiquitin ligase (PIR) (3); Protein homeostasis > ubiquitin-proteasome system > ubiquitin-fold protein conjugation > ubiquitin conjugation (ubiquitylation) > ubiquitin-ligase E3 activities > RING-domain E3 ligase activities > E3 ubiquitin ligase (FLY) (1); Protein homeostasis > ubiquitin-proteasome system > ubiquitin-fold protein conjugation > ubiquitin conjugation (ubiquitylation) > ubiquitin-ligase E3 activities > RING-domain E3 ligase activities > E3 ubiquitin ligase (SNIPER) (1)

Protein homeostasis > ubiquitin-proteasome system > ubiquitin-fold protein conjugation > ubiquitin conjugation (ubiquitylation) > ubiquitin-ligase E3 activities > RING-domain E3 ligase activities > RING-C2-class E3 ligase (2):
- FvH4_5g16220
- FvH4_6g49800

Protein homeostasis > ubiquitin-proteasome system > ubiquitin-fold protein conjugation > ubiquitin conjugation (ubiquitylation) > ubiquitin-ligase E3 activities > RING-domain E3 ligase activities > E3 ubiquitin ligase (LOG2/LUL) (3):
- FvH4_6g15750
- FvH4_3g32531
- FvH4_4g14510

Protein homeostasis > ubiquitin-proteasome system > ubiquitin-fold protein conjugation > ubiquitin conjugation (ubiquitylation) > ubiquitin-ligase E3 activities > RING-domain E3 ligase activities > E3 ubiquitin ligase (BRG) (2):
- FvH4_3g15670
- FvH4_3g12030

Protein homeostasis > ubiquitin-proteasome system > ubiquitin-fold protein conjugation > ubiquitin conjugation (ubiquitylation) > ubiquitin-ligase E3 activities > RING-domain E3 ligase activities > RING-HC-class E3 ligase (33):
- FvH4_1g14110
- FvH4_1g24670
- FvH4_1g25200
- FvH4_2g07980
- FvH4_2g08010
- FvH4_2g24080
- FvH4_2g40351
- FvH4_3g04920
- FvH4_3g09330
- FvH4_3g13940
- FvH4_3g20120
- FvH4_3g35930
- FvH4_3g38470
- FvH4_3g44811
- FvH4_4g03720
- FvH4_4g09590
- FvH4_4g24880
- FvH4_4g24910
- FvH4_4g25370
- FvH4_4g30433
- FvH4_5g06620
- FvH4_5g07270
- FvH4_6g11510
- FvH4_6g13990
- FvH4_6g22060
- FvH4_6g26170
- FvH4_6g34790
- FvH4_6g47511
- FvH4_6g51970
- FvH4_7g00150
- FvH4_7g09510
- FvH4_7g10000
- FvH4_7g29140

Protein homeostasis > ubiquitin-proteasome system > ubiquitin-fold protein conjugation > ubiquitin conjugation (ubiquitylation) > ubiquitin-ligase E3 activities > RING-domain E3 ligase activities > RING-H2-class ligase activities (77):
FvH4_5g18350, FvH4_5g22380, FvH4_1g23480, FvH4_1g11120, FvH4_3g34900, FvH4_1g20164, FvH4_4g09580, FvH4_6g35980, FvH4_2g38690, FvH4_7g27570, FvH4_3g42300, FvH4_7g24750, FvH4_3g29040, FvH4_6g20630, FvH4_6g09940, FvH4_2g34090, FvH4_7g01050, FvH4_4g03440, FvH4_5g36252, FvH4_6g27024, FvH4_2g07470, FvH4_6g13340, FvH4_5g14620, FvH4_1g15850, FvH4_2g27450,
FvH4_2g00300, FvH4_1g10140, FvH4_3g19090, FvH4_5g05060, FvH4_2g16840, FvH4_6g30890, FvH4_1g05750, FvH4_4g06660, FvH4_7g05950, FvH4_2g30130, FvH4_6g06620, FvH4_1g00010, FvH4_5g22340, FvH4_6g50460, FvH4_7g13390, FvH4_3g22710, FvH4_4g18630, FvH4_1g02780, FvH4_7g13140, FvH4_3g08230, FvH4_7g05260, FvH4_6g14040, FvH4_1g01850, FvH4_3g39090, FvH4_2g23890,
FvH4_5g36230, FvH4_2g25940, FvH4_6g17171, FvH4_7g08860, FvH4_4g34840, FvH4_6g14030, FvH4_5g11670, FvH4_7g00970, FvH4_6g05450, FvH4_7g14900, FvH4_5g16700, FvH4_5g01740, FvH4_7g07160, FvH4_3g36860, FvH4_6g29040, FvH4_5g10181, FvH4_2g38280, FvH4_6g15650, FvH4_2g36760, FvH4_5g02880, FvH4_2g05790, FvH4_7g22850, FvH4_1g08250, FvH4_6g09350, FvH4_3g45930,
FvH4_1g20110, FvH4_4g33530

Protein homeostasis > ubiquitin-proteasome system > ubiquitin-fold protein conjugation > ubiquitin conjugation (ubiquitylation) > ubiquitin-ligase E3 activities > RING-domain E3 ligase activities > RING-v-class E3 ligase (10):
FvH4_4g15710 FvH4_6g15720 FvH4_4g17000 FvH4_4g31340 FvH4_3g32510 FvH4_6g40120 FvH4_4g32130 FvH4_6g48470 FvH4_5g14930 FvH4_5g39400

Protein homeostasis > ubiquitin-proteasome system > ubiquitin-fold protein conjugation > ubiquitin conjugation (ubiquitylation) > ubiquitin-ligase E3 activities > RING-domain E3 ligase activities > E3 ubiquitin ligase (SINA) (9):
FvH4_1g29100, FvH4_2g03850, FvH4_2g04470, FvH4_2g04471, FvH4_3g44521, FvH4_5g04860, FvH4_6g21930, FvH4_7g16630, FvH4_7g31590

Protein homeostasis > ubiquitin-proteasome system > ubiquitin-fold protein conjugation > ubiquitin conjugation (ubiquitylation) > ubiquitin-ligase E3 activities > RING-domain E3 ligase activities > E3 ubiquitin ligase (DA2) (1):
FvH4_3g16610

Protein homeostasis > ubiquitin-proteasome system > ubiquitin-fold protein conjugation > ubiquitin conjugation (ubiquitylation) > ubiquitin-ligase E3 activities > RING-domain E3 ligase activities > E3 ubiquitin ligase (PIR) (3):
- FvH4_4g16660
- FvH4_5g21710
- FvH4_2g24221

Protein homeostasis > ubiquitin-proteasome system > ubiquitin-fold protein conjugation > ubiquitin conjugation (ubiquitylation) > ubiquitin-ligase E3 activities > RING-domain E3 ligase activities > E3 ubiquitin ligase (FLY) (1):
- FvH4_6g26490

Protein homeostasis > ubiquitin-proteasome system > ubiquitin-fold protein conjugation > ubiquitin conjugation (ubiquitylation) > ubiquitin-ligase E3 activities > RING-domain E3 ligase activities > E3 ubiquitin ligase (SNIPER) (1):
FvH4_4g31250
